EMBL GEMs Acinetobacter ursingii DSM 16037 CIP 107286: Fatty Acid Degradation
Organism: Acinetobacter ursingii DSM 16037 CIP 107286
3 reactions and 4 genes.
The model file names no subsystems; reactions are grouped by the subsystem or pathway that their identifiers have in BiGG, VMH, KEGG or MetaCyc, so a group may be only a fragment of its pathway.

1. Acyl-CoA dehydrogenase (butanoyl-CoA), EC 1.3.99.2
   Crotonoyl-CoA + H+ + NADH => Butanoyl-CoA + NAD+  (cytosol)
   Genes: WP_004987660.1 or WP_004991497.1

2. Acyl-CoA dehydrogenase (hexanoyl-CoA), EC 1.3.1.44
   H+ + Trans-Hex-2-enoyl-CoA + NADH => Hexanoyl-CoA (n-C6:0CoA) + NAD+  (cytosol)
   Genes: WP_004987660.1 or WP_004988287.1 or WP_004991497.1

3. Fatty acid  CoA ligase  tetradecanoate
   ATP + CoA + Tetradecanoate (n-C14:0) => AMP + Diphosphate + Tetradecanoyl-CoA (n-C14:0CoA)  (cytosol)
   Genes: WP_004993005.1